Ralstonia solanacearum FJAT-1458
================================

Carbohydrate-active enzymes of this genome, by CAZy family (locus or protein name [GenBank protein]).
Taxonomy ID: 1130828
Lineage: cellular organisms; Bacteria; Pseudomonadati; Pseudomonadota; Betaproteobacteria; Burkholderiales; Burkholderiaceae; Ralstonia; Ralstonia solanacearum species complex; Ralstonia solanacearum
Glycoside Hydrolases (GH) in 46 proteins; GlycosylTransferases (GT) in 35 proteins; Polysaccharide Lyases (PL) in 2 proteins; Carbohydrate Esterases (CE) in 6 proteins; Carbohydrate-Binding Modules (CBM) in 11 proteins

GH3
  BCR16_12810 [APF87617.1]
  BCR16_14505 [APF87919.1]
GH5
  BCR16_25495 [APF90101.1]
GH13
  BCR16_25865 [APF90166.1]
  BCR16_25890 [APF90171.1]
GH15
  BCR16_10255 [APF87161.1]
GH18+CBM5
  BCR16_26065 [APF90201.1]
GH23
  BCR16_05850 [APF86357.1]
  BCR16_17985 [APF88541.1]
  BCR16_03580 [APF88682.1]
  BCR16_14810 [APF87973.1]
  BCR16_13265 [APF87702.1]
GH23+CBM50
  BCR16_08025 [APF86754.1]
GH24
  BCR16_13705 [APF87782.1]
  BCR16_14045 [APF88802.1]
  BCR16_01215 [APF85518.1]
GH28
  BCR16_21495 [APF89388.1]
  BCR16_21735 [APF89435.1]
  BCR16_09560 [APF87033.1]
GH31
  BCR16_12475 [APF87558.1]
GH32
  BCR16_20020 [APF89132.1]
GH37
  BCR16_26075 [APF90203.1]
GH73
  BCR16_18675 [APF88899.1]
GH77
  BCR16_25870 [APF90167.1]
GH102
  BCR16_03250 [APF85874.1]
GH103
  BCR16_13485 [APF87743.1]
  BCR16_20230 [APF89164.1]
GH104
  BCR16_09245 [APF86979.1]
  BCR16_09010 [APF86934.1]
GH135
  BCR16_25040 [APF90023.1]
GH166+CE21
  BCR16_05930 [APF86371.1]
  BCR16_01470 [APF85564.1]
GH186
  BCR16_02290 [APF85706.1]
  BCR16_03095 (MdoG) [APF85846.1]
  BCR16_26000 [APF90190.1]
GH191
  BCR16_06080 [APF86400.1]
GHnc
  BCR16_03150 [APF85855.1]
  BCR16_21695 [APF89427.1]
  BCR16_20095 [APF90258.1]
  BCR16_09685 [APF87057.1]
GHnc+GH13
  BCR16_25895 [APF90351.1]
GT1
  BCR16_04145 [APF86035.1]
GT2
  BCR16_06280 [APF86435.1]
  BCR16_10990 [APF87292.1]
  BCR16_14925 [APF87993.1]
  BCR16_03090 [APF85845.1]
  BCR16_16220 [APF88229.1]
  BCR16_06290 [APF86437.1]
  BCR16_18860 [APF88931.1]
  BCR16_18755 [APF90233.1]
  BCR16_26120 [APF90210.1]
  BCR16_14920 [APF87992.1]
  BCR16_06285 [APF86436.1]
GT4
  BCR16_22370 [APF89551.1]
  BCR16_22350 [APF89547.1]
  BCR16_06900 [APF88715.1]
  BCR16_05955 [APF86376.1]
GT5
  BCR16_25900 [APF90172.1]
GT9
  BCR16_20470 [APF89207.1]
  BCR16_15545 [APF88108.1]
  BCR16_14900 [APF87988.1]
GT19
  BCR16_10470 [APF87197.1]
GT20
  BCR16_22235 [APF89526.1]
  BCR16_22810 [APF89629.1]
GT28
  BCR16_03430 [APF85904.1]
GT30
  BCR16_14895 [APF87987.1]
GT32
  BCR16_18865 [APF88932.1]
GT51
  BCR16_03770 [APF85966.1]
  BCR16_02740 [APF85783.1]
GT83
  BCR16_23205 [APF90304.1]
  BCR16_10975 [APF87289.1]
GT104
  BCR16_12800 [APF87616.1]
GT119
  BCR16_03425 [APF85903.1]
  BCR16_18115 [APF88566.1]
GT121
  BCR16_06275 [APF86434.1]
GT130
  BCR16_11095 [APF87312.1]
PL3
  BCR16_03775 [APF85967.1]
PLnc
  BCR16_22355 [APF89548.1]
CE4
  BCR16_06715 [APF86514.1]
CE4+GH153
  BCR16_26115 [APF90209.1]
CE8
  BCR16_25415 [APF90088.1]
CE11
  BCR16_03465 [APF85911.1]
CBM32
  BCR16_26085 [APF90204.1]
CBM48+GH13
  BCR16_25885 [APF90170.1]
  BCR16_25875 [APF90168.1]
  BCR16_25880 [APF90169.1]
CBM50
  BCR16_06565 [APF86488.1]
  BCR16_18085 [APF88560.1]
  BCR16_12515 [APF87565.1]
  BCR16_11580 [APF87400.1]
CBM63
  BCR16_14270 [APF87876.1]